Longevity regulating pathway - Nannospalax galili (Upper Galilee mountains blind mole rat)
KEGG pathway ngi04211
Organism: Nannospalax galili (Upper Galilee mountains blind mole rat) (Eukaryotes > Animals > Mammals > Rodents)
Projected from a reference pathway through KEGG orthologs, so not all of it need apply to this organism.
Class: Organismal Systems > Aging

[Interactions and regulation (reference wiring, genes placed by orthology)]
- Kl inhibits Insr and Irs1 group (Irs1, Irs2, Irs4, 103733517 [IRS3]).
- Insr activates Irs1 group.
- Irs1 group activates Pik3cd group (Pik3cd, Pik3ca, Pik3cb, Pik3r2, Pik3r3, Pik3r1).
- Pik3cd group activates Phosphatidylinositol-3,4,5-trisphosphate.
- Phosphatidylinositol-3,4,5-trisphosphate activates Akt3/Akt2/Akt1.
- Akt3/Akt2/Akt1 activates Adcy1 group (Adcy1, Adcy2, Adcy3, Adcy4, Adcy5, Adcy6, Adcy7, Adcy8, Adcy9).
- Akt3/Akt2/Akt1 activates Mtor/Rptor/Akt1s1 by phosphorylation.
- Akt3/Akt2/Akt1 inhibits the complex of Tsc2 + Tsc1.
- Akt3/Akt2/Akt1 inhibits Foxo1/Foxo3 by phosphorylation.
- Adcy1 group activates 3',5'-Cyclic AMP.
- 3',5'-Cyclic AMP activates Prkacb/Prkaca.
- Prkacb/Prkaca inhibits Foxo1/Foxo3 by phosphorylation.
- Prkacb/Prkaca induces expression of Ehmt2/Ehmt1.
- Foxo1/Foxo3 induces expression of Sod2, Cat and Atg5.
- The complex of Tsc2 + Tsc1 inhibits Rheb.
- Rheb activates Mtor/Rptor/Akt1s1.
- Mtor/Rptor/Akt1s1 activates Rps6kb2/Rps6kb1 by phosphorylation.
- Mtor/Rptor/Akt1s1 inhibits the complex of Ulk1 + Rb1cc1 + Atg13 + Atg101 by phosphorylation.
- Ins activates Insr.
- Igf1 activates Igf1r.
- Igf1r activates Hras/Kras/Nras.
- Hras/Kras/Nras activates Pik3cd group.
- Kl inhibits Igf1r.
- Sirolimus activates Mtor/Rptor/Akt1s1.
- Adipoq activates Adipor1/Adipor2.
- Adipor1/Adipor2 activates Appl1.
- Appl1 activates Calcium cation.
- Calcium cation activates Camkk2.
- Camkk2 activates Prkaa2 group (Prkaa2, Prkaa1, Prkab1, Prkab2, Prkag3, Prkag2, Prkag1) and Camk4 by phosphorylation.
- Prkaa2 group activates the complex of Tsc2 + Tsc1 by phosphorylation.
- Prkaa2 group activates NAD+.
- Prkaa2 group inhibits Mtor/Rptor/Akt1s1.
- Prkaa2 group activates Foxo1/Foxo3.
- NAD+ activates Sirt1.
- Sirt1 activates Ppargc1a and Foxo1/Foxo3.
- Sirt1 inhibits Bax, Tp53, Nfkb1/Rela and Pparg.
- Camk4 indirectly induces expression of Ppargc1a.
- Metformin indirectly activates Prkaa2 group.
- Metformin indirectly inhibits Mtor/Rptor/Akt1s1.
- AMP indirectly activates Stk11.
- Stk11 activates Prkaa2 group by phosphorylation.
- Tp53 induces expression of Sesn3/Sesn1/Sesn2.
- Sesn3/Sesn1/Sesn2 activates Prkaa2 group.
- Resveratrol indirectly activates Sirt1.

[Genes]
- Pik3cd (103733121): phosphatidylinositol-4,5-bisphosphate 3-kinase catalytic subunit delta [K00922; EC 2.7.1.153]
- Pik3ca (103738596): phosphatidylinositol-4,5-bisphosphate 3-kinase catalytic subunit alpha [K00922; EC 2.7.1.153]
- Pik3cb (103742946): phosphatidylinositol-4,5-bisphosphate 3-kinase catalytic subunit beta [K00922; EC 2.7.1.153]
- Bax (103743639): BCL2 associated X, apoptosis regulator [K02159]
- Nfkb1 (103728077): nuclear factor kappa B subunit 1 [K02580]
- Pik3r2 (103726879): phosphoinositide-3-kinase regulatory subunit 2 [K02649]
- Pik3r3 (103730305): phosphoinositide-3-kinase regulatory subunit 3 [K02649]
- Pik3r1 (103738715): phosphoinositide-3-kinase regulatory subunit 1 [K02649]
- Hras (103751075): HRas proto-oncogene, GTPase [K02833]
- Eif4e (103728056): eukaryotic translation initiation factor 4E [K03259]
- Eif4e2 (103738226): eukaryotic translation initiation factor 4E family member 2 [K03259]
- Eif4e1b (103745422): eukaryotic translation initiation factor 4E family member 1B [K03259]
- Cat (103749495): catalase [K03781; EC 1.11.1.6]
- Prkacb (103728095): protein kinase cAMP-activated catalytic subunit beta [K04345; EC 2.7.11.11]
- Prkaca (103751850): protein kinase cAMP-activated catalytic subunit alpha [K04345; EC 2.7.11.11]
- Atf4 (103748563): activating transcription factor 4 [K04374]
- Atf2 (103751761): activating transcription factor 2 [K04450]
- Tp53 (103752115): tumor protein p53 [K04451]
- Akt3 (103746884): AKT serine/threonine kinase 3 [K04456; EC 2.7.11.1]
- Akt2 (103750757): AKT serine/threonine kinase 2 [K04456; EC 2.7.11.1]
- Akt1 (103752536): AKT serine/threonine kinase 1 [K04456; EC 2.7.11.1]
- Ins (103738986): insulin [K04526]
- Insr (103743312): insulin receptor [K04527; EC 2.7.10.1]
- Sod2 (103734793): superoxide dismutase 2 [K04564; EC 1.15.1.1]
- Rps6kb2 (103725586): ribosomal protein S6 kinase B2 [K04688; EC 2.7.11.1]
- Rps6kb1 (103741760): ribosomal protein S6 kinase B1 [K04688; EC 2.7.11.1]
- Rela (103724994): RELA proto-oncogene, NF-kB subunit [K04735]
- Igf1r (103749467): insulin like growth factor 1 receptor [K05087; EC 2.7.10.1]
- Igf1 (103733723): insulin like growth factor 1 [K05459]
- Camk4 (103752296): calcium/calmodulin dependent protein kinase IV [K05869; EC 2.7.11.17]
- Creb1 (103744440): cAMP responsive element binding protein 1 [K05870]
- Irs2 (103751690): insulin receptor substrate 2 [K07187]
- Prkaa2 (103734094): protein kinase AMP-activated catalytic subunit alpha 2 [K07198; EC 2.7.11.31]
- Prkaa1 (103741338): protein kinase AMP-activated catalytic subunit alpha 1 [K07198; EC 2.7.11.31]
- Prkab1 (103726789): protein kinase AMP-activated non-catalytic subunit beta 1 [K07199]
- Prkab2 (103731998): protein kinase AMP-activated non-catalytic subunit beta 2 [K07199]
- Prkag3 (103727728): protein kinase AMP-activated non-catalytic subunit gamma 3 [K07200]
- Prkag2 (103745323): protein kinase AMP-activated non-catalytic subunit gamma 2 [K07200]
- Prkag1 (103750569): protein kinase AMP-activated non-catalytic subunit gamma 1 [K07200]
- Foxo1 (103747066): forkhead box O1 [K07201]
- Ppargc1a (103737502): PPARG coactivator 1 alpha [K07202]
- Mtor (103732897): mechanistic target of rapamycin [K07203; EC 2.7.11.1]
- Rptor (103730533): regulatory associated protein of MTOR complex 1 [K07204]
- Tsc1 (103742835): tuberous sclerosis 1 [K07206]
- Tsc2 (103752451): tuberous sclerosis 2 [K07207]
- Rheb (103745322): Ras homolog enriched in brain [K07208]
- Adipoq (103750096): adiponectin, C1Q and collagen domain containing [K07296]
- Adipor1 (103731848): adiponectin receptor [K07297]
- Adipor2 (103739375): adiponectin receptor [K07297]
- Stk11 (103737337): serine/threonine kinase 11 [K07298; EC 2.7.11.1]
- Camkk2 (103739072): calcium/calmodulin dependent protein kinase kinase 2 [K07359; EC 2.7.11.17]
- Kras (103736717): KRAS proto-oncogene, GTPase [K07827]
- Nras (103734938): neuroblastoma RAS viral oncogene homolog [K07828]
- Adcy1 (103741433): adenylate cyclase 1 [K08041; EC 4.6.1.1]
- Adcy2 (103735350): adenylate cyclase 2 [K08042; EC 4.6.1.1]
- Adcy3 (103746460): adenylate cyclase 3 [K08043; EC 4.6.1.1]
- Adcy4 (103739411): adenylate cyclase 4 [K08044; EC 4.6.1.1]
- Adcy5 (103741989): adenylate cyclase 5 [K08045; EC 4.6.1.1]
- Adcy6 (103750558): adenylate cyclase 6 [K08046; EC 4.6.1.1]
- Adcy7 (103730120): adenylate cyclase 7 [K08047; EC 4.6.1.1]
- Adcy8 (103743923): adenylate cyclase 8 [K08048; EC 4.6.1.1]
- Adcy9 (103744458): adenylate cyclase 9 [K08049; EC 4.6.1.1]
- Atg13 (103742493): autophagy related 13 [K08331]
- Atg5 (103747759): autophagy related 5 [K08339]
- Pparg (103751484): peroxisome proliferator activated receptor gamma [K08530]
- Appl1 (103747007): adaptor protein, phosphotyrosine interacting with PH domain and leucine zipper 1 [K08733]
- Creb5 (103740829): cAMP responsive element binding protein 5 [K09047]
- Creb3l2 (103726130): cAMP responsive element binding protein 3 like 2 [K09048]
- Creb3l3 (103737277): cAMP responsive element binding protein 3 like 3 [K09048]
- Creb3 (103741536): cAMP responsive element binding protein 3 [K09048]
- Creb3l1 (103748795): cAMP responsive element binding protein 3 like 1 [K09048]
- Creb3l4 (103751688): cAMP responsive element binding protein 3 like 4 [K09048]
- Atf6b (103724413): activating transcription factor 6 beta [K09049]
- Foxo3 (103749566): forkhead box O3 [K09408]
- Sesn3 (103725808): sestrin 3 [K10141]
- Sesn1 (103749562): sestrin 1 [K10141]
- Sirt1 (103733767): sirtuin 1 [K11411; EC 2.3.1.286]
- Ehmt2 (103724422): euchromatic histone lysine methyltransferase 2 [K11420; EC 2.1.1.355]
- Ehmt1 (103732609): euchromatic histone lysine methyltransferase 1 [K11420; EC 2.1.1.355]
- Kl (103727204): klotho [K14756; EC 3.2.1.31]
- Irs1 (103727788): insulin receptor substrate 1 [K16172]
- Akt1s1 (103743684): AKT1 substrate 1 [K16184]
- 103733517: insulin receptor substrate 3 [K17445]
- Irs4 (103750027): insulin receptor substrate 4 [K17446]
- Rb1cc1 (103740312): RB1 inducible coiled-coil 1 [K17589]
- Atg101 (103739581): autophagy related 101 [K19730]
- Sesn2 (103745923): sestrin 2 [K20394]
- Ulk1 (103750609): unc-51 like autophagy activating kinase 1 [K21357; EC 2.7.11.1]
